DTTP biosynthesis in Herminiimonas fonticola

Class: Pyrimidine metabolism. Proteins placed by automatic annotation (unreviewed entries).

Member: thymidylate synthase (EC 2.1.1.45). Genes: thyA (EV677_1208, A0A4R6GI74)
  dUMP + (6R)-5,10-methylene-5,6,7,8-tetrahydrofolate = 7,8-dihydrofolate + dTMP [RHEA:12104]
